Organism: Thermocrinis minervae. Proteins placed by automatic annotation (unreviewed entries).

Sub-pathway: thiamine phosphate from 4-amino-2-methyl-5-diphosphomethylpyrimidine and 4-methyl-5-(2-phosphoethyl)-thiazole
Step 1 of 1: thiamine phosphate synthase (EC 2.5.1.3). Genes: thiE (SAMN05444391_0895, A0A1M6S5V5), SAMN05444391_1518 (A0A1M6TM24)
  2-(2-carboxy-4-methylthiazol-5-yl)ethyl phosphate + 4-amino-2-methyl-5-(diphosphooxymethyl)pyrimidine + 2 H(+) = thiamine phosphate + CO2 + diphosphate [RHEA:47848]
  2-[(2R,5Z)-2-carboxy-4-methylthiazol-5(2H)-ylidene]ethyl phosphate + 4-amino-2-methyl-5-(diphosphooxymethyl)pyrimidine + 2 H(+) = thiamine phosphate + CO2 + diphosphate [RHEA:47844]
  4-methyl-5-(2-phosphooxyethyl)-thiazole + 4-amino-2-methyl-5-(diphosphooxymethyl)pyrimidine + H(+) = thiamine phosphate + diphosphate [RHEA:22328]

Sub-pathway: thiamine diphosphate from thiamine phosphate
Step 1 of 1: thiamine-phosphate kinase (EC 2.7.4.16). Genes: thiL (SAMN05444391_0109, A0A1M6Q7L9)
  thiamine phosphate + ATP = thiamine diphosphate + ADP [RHEA:15913]

Not placed at a step:
Member: phosphomethylpyrimidine synthase (EC 4.1.99.17). Genes: thiC (SAMN05444391_1239, A0A1M6T011)
  5-amino-1-(5-phospho-beta-D-ribosyl)imidazole + S-adenosyl-L-methionine = 4-amino-2-methyl-5-(phosphooxymethyl)pyrimidine + CO + 5'-deoxyadenosine + formate + L-methionine + 3 H(+) [RHEA:24840]
Member: thiazole synthase (EC 2.8.1.10). Genes: thiG (SAMN05444391_0872, A0A1M6S490)
  [ThiS sulfur-carrier protein]-C-terminal-Gly-aminoethanethioate + 2-iminoacetate + 1-deoxy-D-xylulose 5-phosphate = [ThiS sulfur-carrier protein]-C-terminal Gly-Gly + 2-[(2R,5Z)-2-carboxy-4-methylthiazol-5(2H)-ylidene]ethyl phosphate + 2 H2O + H(+) [RHEA:26297]
Other members. Genes: SAMN05444391_1319 (A0A1M6T681)

Pathway: thiamine diphosphate biosynthesis (cofactor biosynthesis) in Thermocrinis minervae.
